Protein homeostasis > proteolysis > serine-type peptidase activities > S8-class protease (subtilisin) families > protease (SBT5)
Acer truncatum, MapMan bin assignment (PLAZA 5.0)

Identifier: 19.4.2.1.5
Parent bin: Protein homeostasis > proteolysis > serine-type peptidase activities > S8-class protease (subtilisin) families

Genes assigned to this bin (5):
Atru.chr1.1723, Atru.chr13.245, Atru.chr1.1542, Atru.chr6.3445, Atru.chr10.1474
